Tetrahydrofolate biosynthesis in Terriglobus roseus

Class: Cofactor biosynthesis. Proteins placed by automatic annotation (unreviewed entries).

Sub-pathway: 7,8-dihydrofolate from 2-amino-4-hydroxy-6-hydroxymethyl-7,8-dihydropteridine diphosphate and 4-aminobenzoate
Step 1 of 2: dihydropteroate synthase (EC 2.5.1.15). Genes: SAMN05444167_3909 (A0A1G7QKY3)
  (7,8-dihydropterin-6-yl)methyl diphosphate + 4-aminobenzoate = 7,8-dihydropteroate + diphosphate [RHEA:19949]

Not placed at a step:
Other members. Genes: SAMN05444167_3503 (A0A1G7PH11)
